A KEGG organism pathway
Organism: Streptomyces anulatus (Prokaryotes > Bacteria > Actinomycetota > Streptomyces)
Projected from a reference pathway through KEGG orthologs, so not all of it need apply to this organism.
Only part of this genome's gene assignments is listed here.

[Reactions]
Succinate + Quinone => Fumarate + Hydroquinone. Quinone + Succinate <=> Hydroquinone + Fumarate (R02164, EC 1.3.5.1). Catalysed by succinate dehydrogenase flavoprotein subunit: sdhA (KZO11_23385), KZO11_34990; succinate dehydrogenase iron-sulfur subunit: KZO11_23380, KZO11_34995; succinate dehydrogenase cytochrome b subunit: sdhC (KZO11_23395), KZO11_34985; succinate dehydrogenase membrane anchor subunit: KZO11_23390.
Ubiquinone + NADH + H+ => Ubiquinol + NAD+. Ubiquinone + NADH + H+ + 4 H+ <=> Ubiquinol + NAD+ + 4 H+ (R11945, EC 7.1.1.2). Catalysed by NADH-quinone oxidoreductase subunit A: KZO11_21990, KZO11_22315; NADH-quinone oxidoreductase subunit B: KZO11_21995, KZO11_22320; NADH-quinone oxidoreductase subunit C: KZO11_22000, KZO11_22325; NADH-quinone oxidoreductase subunit D: KZO11_15425, KZO11_22005; NADH-quinone oxidoreductase subunit E: nuoE (KZO11_22010); NADH-quinone oxidoreductase subunit F: nuoF (KZO11_22015); NADH-quinone oxidoreductase subunit G: KZO11_22020; NADH-quinone oxidoreductase subunit H: nuoH (KZO11_22025), KZO11_22330; NADH-quinone oxidoreductase subunit I: nuoI (KZO11_22030), KZO11_22335; NADH-quinone oxidoreductase subunit J: KZO11_22035, KZO11_22340; NADH-quinone oxidoreductase subunit K: nuoK (KZO11_22040), nuoK (KZO11_22345); NADH-quinone oxidoreductase subunit L: nuoL (KZO11_22045), KZO11_22350; NADH-quinone oxidoreductase subunit M: KZO11_22050, KZO11_22355; NADH-quinone oxidoreductase subunit N: nuoN (KZO11_22055), KZO11_22360.

[Other genes on the map]
KZO11_17835: cytochrome ubiquinol oxidase subunit I [K00425; EC 7.1.1.7]
cydB (KZO11_17830): cytochrome d ubiquinol oxidase subunit II [K00426; EC 7.1.1.7]
KZO11_16285: RNA degradosome polyphosphate kinase [K00937; EC 2.7.4.1]
KZO11_15520: inorganic diphosphatase [K01507; EC 3.6.1.1]
atpB (KZO11_26180): F-type H+-transporting ATPase subunit a [K02108]
atpE (KZO11_26185): F-type H+-transporting ATPase subunit c [K02110]
atpA (KZO11_26200): F0F1 ATP synthase subunit alpha [K02111; EC 7.1.2.2, 7.2.2.1]
atpD (KZO11_26210): F0F1 ATP synthase subunit beta [K02112; EC 7.1.2.2, 7.2.2.1]
KZO11_07110: heme o synthase [K02257; EC 2.5.1.141]
KZO11_07095: COX15\/CtaA family protein [K02259; EC 1.17.99.9]
ctaD (KZO11_08315): cytochrome c oxidase subunit I [K02274; EC 7.1.1.9]
ctaD (KZO11_37000): cytochrome c oxidase subunit I [K02274; EC 7.1.1.9]
coxB (KZO11_08320): cytochrome c oxidase subunit II [K02275; EC 7.1.1.9]
KZO11_08295: heme-copper oxidase subunit III [K02276; EC 7.1.1.9]
KZO11_03465: NAD(P)\/FAD-dependent oxidoreductase [K03885; EC 1.6.5.9]
KZO11_13695: NAD(P)\/FAD-dependent oxidoreductase [K03885; EC 1.6.5.9]
KZO11_16470: NAD(P)\/FAD-dependent oxidoreductase [K03885; EC 1.6.5.9]
KZO11_17290: FAD-dependent oxidoreductase [K03885; EC 1.6.5.9]
KZO11_08290: c-type cytochrome [K03889; EC 7.1.1.8]
KZO11_08285: Rieske (2Fe-2S) protein [K03890; EC 7.1.1.8]
KZO11_08280: cytochrome bc complex cytochrome b subunit [K03891; EC 7.1.1.8]
ppk2 (KZO11_05995): polyphosphate kinase 2 [K22468; EC 2.7.4.34]
KZO11_08310: cytochrome c oxidase subunit 4 [K27109; EC 7.1.1.9]

This pathway is Oxidative phosphorylation - Streptomyces anulatus.
KEGG pathway sanl00190
Class: Metabolism > Energy metabolism

[Modules complete in this genome]
NADH:quinone oxidoreductase, prokaryotes (M00144)
Succinate dehydrogenase, prokaryotes (M00149)
Cytochrome bc1 complex respiratory unit (M00151)
Cytochrome c oxidase, prokaryotes (M00155)
F-type ATPase, prokaryotes and chloroplasts (M00157)
